Glutathione metabolism in Lyngbya sp. PCC 8106
Subsystem of Lyngbya_sp__PCC_8106_net_KBase_model (jackmeersman/ComputationalBiologyResearch), a genome-scale metabolic model of Lyngbya sp. PCC 8106. It holds 6 reactions and 13 genes.
The model file names no subsystems; reactions are grouped by the subsystem or pathway that their identifiers have in BiGG, VMH, KEGG or MetaCyc, so a group may be only a fragment of its pathway.

1. 5 oxo L proline amidohydrolase ATP hydrolysing (rxn00186_c0), EC 3.5.2.9
   2 H2O + ATP + 5-Oxoproline => ADP + Phosphate + L-Glutamate + H+  (cytosol_0)
   Genes: ((kb|g.761.peg.1566)) or ((kb|g.761.peg.1918))

2. glutathione gamma glutamylaminopeptidase (rxn00350_c0), EC 2.3.2.2, 3.4.19.13
   H2O + GSH <=> L-Glutamate + Cys-Gly  (cytosol_0)
   Genes: kb|g.761.peg.4200 or kb|g.761.peg.5099

3. L cysteinylglycine dipeptidase (rxn00650_c0), EC 3.4.11.1, 3.4.11.2, 3.4.11.23
   H2O + Cys-Gly <=> Glycine + L-Cysteine  (cytosol_0)
   Genes: ((kb|g.761.peg.1912 or kb|g.761.peg.2869)) or ((kb|g.761.peg.1876))

4. gamma-L-Glutamyl-L-cysteine:glycine ligase (ADP-forming) (rxn00351_c0), EC 6.3.2.3
   ATP + Glycine + gamma-Glutamylcysteine => ADP + Phosphate + GSH + H+  (cytosol_0)
   Genes: kb|g.761.peg.1427

5. glutathione:NADP+ oxidoreductase (rxn00086_c0), EC 1.6.4.2, 1.8.1.7
   NADP + 2 GSH <=> NADPH + H+ + Oxidized glutathione  (cytosol_0)
   Genes: kb|g.761.peg.4106

6. Thiosulfate:thiol sulfurtransferase (rxn06060_c0), EC 2.8.1.3
   2 GSH + H2S2O3 <=> H+ + Sulfite + Oxidized glutathione + H2S  (cytosol_0)
   Genes: kb|g.761.peg.5738 or kb|g.761.peg.4265 or kb|g.761.peg.2121 or kb|g.761.peg.5670

Genes: kb|g.761.peg.1427, kb|g.761.peg.1912, kb|g.761.peg.2869, kb|g.761.peg.1876, kb|g.761.peg.4200, kb|g.761.peg.5099, kb|g.761.peg.4106, kb|g.761.peg.1566, kb|g.761.peg.1918, kb|g.761.peg.5738, kb|g.761.peg.4265, kb|g.761.peg.2121, kb|g.761.peg.5670